L-phenylalanine biosynthesis in Rothia aeria F0474

Class: Amino-acid biosynthesis. Proteins placed by automatic annotation (unreviewed entries).

Sub-pathway: phenylpyruvate from prephenate
Step 1 of 1: prephenate dehydratase (EC 4.2.1.51). Genes: pheA (HMPREF1324_0178, I0USB6)
  prephenate + H(+) = 3-phenylpyruvate + CO2 + H2O [RHEA:21648]
